# Glycerophospholipid metabolism - Actinomyces naeslundii
KEGG pathway ane00564
Organism: Actinomyces naeslundii (Prokaryotes > Bacteria > Actinomycetota > Actinomyces)
Derived from the reference map by orthology, which does not show that the pathway is active here.
Class: Metabolism > Lipid metabolism

Reactions:
- Phosphatidate => CDP-diacylglycerol. CTP + Phosphatidate <=> Diphosphate + CDP-diacylglycerol (R01799, EC 2.7.7.41). Catalysed by phosphatidate cytidylyltransferase: ATCC27039_11970, ATCC27039_12900.
- 1,2-Diacyl-sn-glycerol => Phosphatidate. ATP + 1,2-Diacyl-sn-glycerol <=> ADP + Phosphatidate (R02240, EC 2.7.1.107). Catalysed by diacylglycerol kinase (ATP): ATCC27039_09500.
- sn-Glycero-3-phosphocholine => sn-Glycerol 3-phosphate + Choline. sn-Glycero-3-phosphocholine + H2O <=> Choline + sn-Glycerol 3-phosphate (R01030, EC 3.1.4.46). Catalysed by glycerophosphoryl diester phosphodiesterase: glpQ (ATCC27039_10100), ATCC27039_15290.
- sn-Glycerol 3-phosphate <=> Glycerone phosphate. sn-Glycerol 3-phosphate + NAD+ <=> Glycerone phosphate + NADH + H+ (R00842, EC 1.1.1.94). Catalysed by glycerol-3-phosphate dehydrogenase (NAD(P)+): gpsA (ATCC27039_06140).
- 1-Acyl-sn-glycerol 3-phosphate => Phosphatidate. Phosphatidate + CoA <=> 1-Acyl-sn-glycerol 3-phosphate + Acyl-CoA (R02241, EC 2.3.1.51). Catalysed by 1-acyl-sn-glycerol-3-phosphate acyltransferase: ATCC27039_07790, ATCC27039_11980.
- sn-Glycerol 3-phosphate <=> Glycerone phosphate. sn-Glycerol 3-phosphate + NADP+ <=> Glycerone phosphate + NADPH + H+ (R00844, EC 1.1.1.94). Catalysed by glycerol-3-phosphate dehydrogenase (NAD(P)+): gpsA.
- sn-Glycerol 3-phosphate <=> Glycerone phosphate. sn-Glycerol 3-phosphate + FAD <=> Glycerone phosphate + FADH2 (R00848, EC 1.1.5.3). Catalysed by glycerol-3-phosphate dehydrogenase: ATCC27039_01220.
- sn-Glycerol 3-phosphate => CDP-glycerol. CTP + sn-Glycerol 3-phosphate <=> Diphosphate + CDP-glycerol (R00856, EC 2.7.7.39). Catalysed by glycerol-3-phosphate cytidylyltransferase: ATCC27039_04560, ATCC27039_04700, ATCC27039_26650.
- sn-Glycero-3-phosphoethanolamine => Ethanolamine + sn-Glycerol 3-phosphate. sn-Glycero-3-phosphoethanolamine + H2O <=> Ethanolamine + sn-Glycerol 3-phosphate (R01470, EC 3.1.4.46). Catalysed by glycerophosphoryl diester phosphodiesterase: glpQ, ATCC27039_15290.
- CDP-diacylglycerol => Phosphatidylglycerophosphate. CDP-diacylglycerol + sn-Glycerol 3-phosphate <=> CMP + Phosphatidylglycerophosphate (R01801, EC 2.7.8.5). Catalysed by CDP-diacylglycerol---glycerol-3-phosphate 3-phosphatidyltransferase: pgsA (ATCC27039_05750).
- Phosphatidylglycerol => Cardiolipin. 2 Phosphatidylglycerol <=> Cardiolipin + Glycerol (R07390, EC 2.7.8.-). Catalysed by cardiolipin synthase A/B: ATCC27039_19580.
- CDP-diacylglycerol => Phosphatidylcholine. CDP-diacylglycerol + Choline <=> CMP + Phosphatidylcholine (R05794, EC 2.7.8.24). Catalysed by phosphatidylcholine synthase: pcs (ATCC27039_18730).
